Specification of the neural plate border

Organism: Bos taurus
Source: Reactome R-BTA-9834899; GO: neural plate pattern specification (GO:0060896)

Inferred computationally, by protein orthology, from the curated human pathway; names of forms and residue numbers follow that pathway's proteins.

Part of: Gastrulation

PMID: 22103410, 26839343, 33364980, 31470291, 28621417, 28352644, 29852131, 25564621, 26952139, 35787974, 19736322, 23939346, 32950922, 35760729, 25903629, 30576078

Steps:

Reaction 1: TFAP2A binds TFAP2C
TFAP2C + TFAP2A => TFAP2A:TFAP2C
Compartment: nucleoplasm
Where:
  TFAP2A:TFAP2C = complex of TFAP2C, TFAP2A
PMID: 8895516, 2010091, 1998122

Genes (2): TFAP2A, TFAP2C